syringetin biosynthesis

Organism: Thellungiella parvula
Source: TparvulaCyc enzyme list, placed on PMN pathways by enzyme name (computationally predicted pathway/genome database)

Steps:
1. (+)-dihydrokaempferol + NADPH + dioxygen => (+)-taxifolin + NADP+ + H2O (EC 1.14.13.21; RXN-525)
   enzyme: flavonoid 3'-monooxygenase, encoded by TP6G34960, TP4G28710, TP5G01470, TP1G01100, TP1G12200, TP5G29340
2. (+)-taxifolin + dioxygen + NADPH + H+ => (+)-dihydromyricetin + NADP+ + H2O (EC 1.14.13; RXN-13718)
   no enzyme is linked to this step in the database
3. (+)-dihydromyricetin + 2-oxoglutarate + dioxygen => myricetin + succinate + CO2 + H2O (EC 1.14.20.6; RXN-8450)
   no enzyme is linked to this step in the database
4. S-adenosyl-L-methionine + myricetin => H+ + laricitrin + S-adenosyl-L-homocysteine (EC 2.1.1.267; RXN-8451)
   no enzyme is linked to this step in the database
5. S-adenosyl-L-methionine + laricitrin => syringetin + S-adenosyl-L-homocysteine + H+ (EC 2.1.1.267; RXN-8452)
   no enzyme is linked to this step in the database

Genes (6): TP6G34960, TP4G28710, TP5G01470, TP1G01100, TP1G12200, TP5G29340

Identifier: PWY-5391
Pathway class: Flavonol Biosynthesis
Linked pathways: (+)-dihydrokaempferol -> flavonol biosynthesis
Evidence in the reference record: computational

Summary (from the reference record of this pathway):
General background: The 3',5'-methylated flavonol syringetin and its precursor myricetin has been found throughout the plant kingdom (e.g. [PMID 1367884] [PMID 10856635] [PMID 14690384] [PMID 15806302] but as for many other flavonoids the glycosylated derivatives occur more frequently than their aglycons. The occurrence of laricitrin, the 3'-monomethylated derivative of myricetin and direct precursor for syringetin has been verified during metabolic profiling in plants [PMID 17002441]. That demonstrates the existence of that compound (and its glucosides) on its own, indicating that laricitrin is not merely a transient intermediate of the pathway as assumed earlier. The pharmaceutical importance for human health has been demonstrated for many flavonols (for example pinobanksin biosynthesis, kaempferol glycoside biosynthesis (Arabidopsis), rutin biosynthesis). Similar reports exist with regard to myricetin and its methylated derivatives. The therapeutic potential of these compounds are considerable, as antioxidants as well as their use as anti-inflammatory, antiartherosclerotic and antithrombotic agents that have been revealed in related animal research (reviewed by [PMID 9251891]). Moreover, myricetin was found to reduce the danger of skin cancer, indicating its usefulness as an anticarcinogen [PMID 3128399]. About the pathway: The enzymatic step(s) representing the entry towards the biosynthetic route of syringetin are catalyzed by enzymes that form the intermediate dihydromyricetin. That is the first flavonol bearing three hydroxyl groups on the flavonoid B-ring. Dihydromyricetin is the branch point flavonol that is central to both the formation of syringetin and the biosynthesis of corresponding anthocyanins such as delphinidin (see anthocyanin biosynthesis (delphinidin 3-O-glucoside)) and derivatives thereof (e.g. petunidin, hirsutin, ternatin). The enzymes catalyzing the formation of dihydromyrecetin are cytochrome P450 dependent monooxygenases that either introduce two hydroxyl groups to dihydrokaempferol (flavonoid 3',5'-hydroxylases)(e.g. [PMID 10476065]) or form that compound using the successive interconnection of flavonoid 3'-hydroxylase (e.g. [PMID 10504566]) and flavonoid 3',5'-hydroxylase (e.g. [PMID 10567704]) via dihydroquercetin. The 2-oxoglutarate dependent flavonol synthase catalyzing the formation of flavonols from dihydroflavonols (EC 1.14.11.23) have been found in several plants [PMID 16556978] [PMID 12620339] [PMID 12782296] however the specific conversion of dihyromyricetin to myricetin remains to be corroborated. The final step in the pathway, the 3'- and 5'-O-methylation forming laricitrin and syringetin, respectively is carried out by a unique O-methyltransferase (CrOMT2) that catalyzes two consecutive methylation steps on the same substrate. It was demonstrated that dihydromyricetin was also a suitable substrate for this enzyme. The methylation pattern corresponds to the glycosides and anthocyanins found in Catharanthus roseus which supports the involvement of CrOMT2 in their biosynthesis [PMID 12482447].
